Glyoxylate cycle in Mangrovivirga cuniculi

Class: Carbohydrate metabolism. Proteins placed by automatic annotation (unreviewed entries).

Sub-pathway: (S)-malate from isocitrate
Step 2 of 2: malate synthase (EC 2.3.3.9). Genes: DCC35_08675 (A0A4D7JXY9)
  glyoxylate + acetyl-CoA + H2O = (S)-malate + CoA + H(+) [RHEA:18181]
